Pathway: ATP-dependent chromatin remodeling - Osmia lignaria (orchard mason bee)
KEGG pathway olg03082
Organism: Osmia lignaria (orchard mason bee) (Eukaryotes > Animals > Insects > Hymenoptera)
Projected from a reference pathway through KEGG orthologs, so not all of it need apply to this organism.
Class: Genetic Information Processing > Chromosome

[Genes]
* 117609209: chromatin-remodeling complex ATPase chain Iswi [K11654; EC 5.6.2.-]
* 117602703: bromodomain adjacent to zinc finger domain protein 1A isoform X1 [K11655]
* 117600892: bromodomain adjacent to zinc finger domain protein 2B-like isoform X1 [K26167]
* 117606820: chromatin accessibility complex 16kD protein isoform X1 [K11656]
* 117608492: DNA polymerase epsilon subunit 3 [K02326; EC 2.7.7.7]
* 117608034: nucleosome-remodeling factor subunit NURF301 isoform X1 [K11728]
* 117610743: probable histone-binding protein Caf1 [K10752]
* 117601074: chromatin complexes subunit BAP18 isoform X1 [K23406]
* 117601632: inorganic pyrophosphatase isoform X1 [K11726; EC 3.6.1.1]
* 117605978: PHD finger protein rhinoceros isoform X1 [K25830]
* 117608897: chromodomain-helicase-DNA-binding protein Mi-2 homolog isoform X1 [K11643; EC 5.6.2.-]
* 117606243: histone deacetylase HDAC1 [K06067; EC 3.5.1.98]
* 117611861: methyl-CpG-binding domain protein 3 isoform X1 [K11590]
* 117609944: metastasis-associated protein MTA3 isoform X1 [K11660]
* 117602334: transcriptional repressor p66-alpha isoform X1 [K23194]
* 117600161: ATP-dependent helicase brm isoform X1 [K11647; EC 5.6.2.-]
* 117608239: SWI/SNF-related matrix-associated actin-dependent regulator of chromatin subfamily B member 1-A isoform X1 [K11648]
* 117603798: SWI/SNF complex subunit SMARCC2 isoform X1 [K11649]
* 117606741: brahma-associated protein of 60 kDa isoform X1 [K11650]
* 117600415: putative uncharacterized protein DDB_G0291608 [K11651]
* 117601604: actin-5C [K05692]
* 117600076: actin-like protein 6B isoform X1 [K11652]
* 117609617: actin-like protein 6B [K11652]
* 117608193: B-cell CLL/lymphoma 7 protein family member B [K25605]
* 117610164: trithorax group protein osa-like isoform X1 [K11653]
* 117607889: zinc finger protein ubi-d4 A-like isoform X1 [K13196]
* 117611783: AT-rich interactive domain-containing protein 2 isoform X1 [K11765]
* 117602424: LOW QUALITY PROTEIN: protein polybromo-1 [K11757]
* 117603056: bromodomain-containing protein 7 isoform X1 [K11723]
* 117601861: chromatin-remodeling ATPase INO80 [K11665; EC 5.6.2.-]
* 117605477: INO80 complex subunit B [K11666]
* 117607329: INO80 complex subunit C [K11667]
* 117603140: INO80 complex subunit D isoform X1 [K11668]
* 117602002: nuclear factor related to kappa-B-binding protein-like isoform X1 [K11671]
* 117604678: microspherule protein 1 [K11674]
* 117606886: ubiquitin carboxyl-terminal hydrolase isozyme L5 [K05610; EC 3.4.19.12]
* 117606485: ruvB-like 1 [K04499; EC 5.6.2.4]
* 117607438: ruvB-like 2 [K11338; EC 5.6.2.3]
* 117605373: actin-related protein 5 [K11672]
* 117606482: actin-related protein 8 isoform X1 [K11673]
* 117607487: transcriptional repressor protein YY1-like isoform X1 [K09201]
* 117601616: high mobility group B protein 6 [K11680]
* 117605219: helicase domino isoform X1 [K11661; EC 5.6.2.-]
* 117601129: DNA methyltransferase 1-associated protein 1 [K11324]
* 117610305: YEATS domain-containing protein 4 [K11341]
* 117608890: vacuolar protein sorting-associated protein 72 homolog [K11664]
* 117606162: histone H2A-like [K11251]
* 117600337: histone H2A [K11251]
* 117600390: histone H2A-like [K11251]
* 117600439: histone H2A-like [K11251]
* 117607648: histone H2A-like [K11251]
* 117601183: histone H2A-like [K11251]
* 117601184: histone H2A-like [K11251]
* 117601306: histone H2A-like [K11251]
* 117611190: histone H2A-like [K11251]
* 117602090: actin-related protein 6 [K11662]
* 117607294: zinc finger HIT domain-containing protein 1 [K11663]
* 117604545: transformation/transcription domain-associated protein isoform X1 [K08874]
* 117607069: mortality factor 4-like protein 1 isoform X1 [K11339]
* 117601778: MRG/MORF4L-binding protein [K11343]
* 117610502: bromodomain-containing protein 8-like [K11321]
* 117603892: inhibitor of growth protein 3-like [K11319]
* 117609579: enhancer of polycomb homolog 1 [K11322]
* 117606456: chromatin modification-related protein MEAF6 [K11344]
* 117606883: histone acetyltransferase Tip60 [K11304; EC 2.3.1.48]
